Path2Models BMID000000141317: Biosynthesis of unsaturated fatty acids
Organism: Cenarchaeum symbiosum (strain A)
2 reactions and 1 gene.
The model assigns no subsystems; reactions are grouped by the KEGG pathway of their KEGG reaction, so a group may be only a fragment of its pathway. Arrows are two-way because the pipeline did not curate directions.

- H(+) + 3-Oxostearoyl-[acp] + NADPH <=> 3-Hydroxyoctadecanoyl-[acp] + NADP(+) in the intracellular. R07763 (EC 1.1.1.100), encoded by CENSYa_1972.
- H(+) + 3-oxooctadecanoyl-CoA(4-) + NADPH <=> 3-hydroxyoctadecanoyl-CoA(4-) + NADP(+) in the intracellular. R07759 (EC 1.1.1.-, 1.1.1.211, 1.1.1.330), encoded by CENSYa_1972.